# Riboflavin metabolism - Halocella sp. SP3-1
KEGG pathway hals00740
Organism: Halocella sp. SP3-1 (Prokaryotes > Bacteria > Clostridia > Halocella)
Projected from a reference pathway through KEGG orthologs, so not all of it need apply to this organism.
Class: Metabolism > Metabolism of cofactors and vitamins

Riboflavin biosynthesis, plants and bacteria, GTP => riboflavin/FMN/FAD (module M00125, partly present)
1. GTP => 2,5-Diamino-6-(5-phospho-D-ribosylamino)pyrimidin-4(3H)-one. GTP + 4 H2O <=> Formate + 2,5-Diamino-6-(5-phospho-D-ribosylamino)pyrimidin-4(3H)-one + 2 Orthophosphate (R00425, EC 3.5.4.25). Catalysed by 3,4-dihydroxy 2-butanone 4-phosphate synthase / GTP cyclohydrolase II: D7D81_03605.
2. 2,5-Diamino-6-(5-phospho-D-ribosylamino)pyrimidin-4(3H)-one => 5-Amino-6-(5'-phosphoribosylamino)uracil. 2,5-Diamino-6-(5-phospho-D-ribosylamino)pyrimidin-4(3H)-one + H2O <=> 5-Amino-6-(5'-phosphoribosylamino)uracil + Ammonia (R03459, EC 3.5.4.26). Catalysed by diaminohydroxyphosphoribosylaminopyrimidine deaminase / 5-amino-6-(5-phosphoribosylamino)uracil reductase: ribD (D7D81_03595).
3. 5-Amino-6-(5'-phosphoribosylamino)uracil => 5-Amino-6-(5'-phospho-D-ribitylamino)uracil. 5-Amino-6-(5'-phospho-D-ribitylamino)uracil + NADP+ <=> 5-Amino-6-(5'-phosphoribosylamino)uracil + NADPH + H+ (R03458, EC 1.1.1.193). Catalysed by diaminohydroxyphosphoribosylaminopyrimidine deaminase / 5-amino-6-(5-phosphoribosylamino)uracil reductase: ribD.
4. 5-Amino-6-(5'-phospho-D-ribitylamino)uracil => 5-Amino-6-(1-D-ribitylamino)uracil. Reaction R07280. No gene is listed for this step.
5. New starting compound: D-Ribulose 5-phosphate => L-3,4-Dihydroxybutan-2-one 4-phosphate. D-Ribulose 5-phosphate <=> L-3,4-Dihydroxybutan-2-one 4-phosphate + Formate (R07281, EC 4.1.99.12). Catalysed by 3,4-dihydroxy 2-butanone 4-phosphate synthase: ribB (D7D81_08395); 3,4-dihydroxy 2-butanone 4-phosphate synthase / GTP cyclohydrolase II: D7D81_03605.
6. 5-Amino-6-(1-D-ribitylamino)uracil + L-3,4-Dihydroxybutan-2-one 4-phosphate => 6,7-Dimethyl-8-(D-ribityl)lumazine. 5-Amino-6-(1-D-ribitylamino)uracil + L-3,4-Dihydroxybutan-2-one 4-phosphate <=> 6,7-Dimethyl-8-(D-ribityl)lumazine + 2 H2O + Orthophosphate (R04457, EC 2.5.1.78). Catalysed by 6,7-dimethyl-8-ribityllumazine synthase: D7D81_03610.
7. 6,7-Dimethyl-8-(D-ribityl)lumazine => Riboflavin. 2 6,7-Dimethyl-8-(D-ribityl)lumazine <=> Riboflavin + 5-Amino-6-(1-D-ribitylamino)uracil (R00066, EC 2.5.1.9). Catalysed by riboflavin synthase: ribE (D7D81_03600).
8. Riboflavin => FMN. ATP + Riboflavin <=> ADP + FMN (R00549, EC 2.7.1.26). Catalysed by riboflavin kinase / FMN adenylyltransferase: D7D81_13590.
9. FMN => FAD. ATP + FMN <=> Diphosphate + FAD (R00161, EC 2.7.7.2). Catalysed by riboflavin kinase / FMN adenylyltransferase: D7D81_13590.

Further reactions
  Dimethylallyl diphosphate => Dimethylallyl phosphate. Dimethylallyl diphosphate + H2O <=> Dimethylallyl phosphate + Orthophosphate (R12896, EC 3.6.1.-). Catalysed by ADP-ribose diphosphatase: D7D81_14085.
  Prenol => Dimethylallyl phosphate. Prenol + ATP <=> Dimethylallyl phosphate + ADP (R12897, EC 2.7.1.-). Catalysed by hydroxyethylthiazole kinase: D7D81_02900.
